One subsystem of EMBL GEMs Acidomonas methanolica NBRC 104435 MB58, a genome-scale metabolic model of Acidomonas methanolica NBRC 104435 MB58: 44 reactions and 19 genes.
The model file names no subsystems; reactions are grouped by the subsystem or pathway that their identifiers have in BiGG, VMH, KEGG or MetaCyc, so a group may be only a fragment of its pathway.

reaction | equation | compartment | EC | gene rule | PMID
3-deoxy -D-manno-octulosonic -acid 8-phosphate synthase | D-Arabinose 5-phosphate + H2O + Phosphoenolpyruvate => 3-Deoxy-D-manno-octulosonate 8-phosphate + Phosphate | cytosol | 2.5.1.55 | WP_042055382.1 | -
3-deoxy-manno-octulosonate-8-phosphatase | H2O + 3-Deoxy-D-manno-octulosonate 8-phosphate => 3-Deoxy-D-manno-2-octulosonate + Phosphate | cytosol | 3.1.3.45 | - | -
3-deoxy-manno-octulosonate cytidylyltransferase | CTP + 3-Deoxy-D-manno-2-octulosonate => CMP-3-deoxy-D-manno-octulosonate + Diphosphate | cytosol | 2.7.7.38 | WP_042058306.1 | -
3-deoxy-D-manno-octulosonic acid transferase | CMP-3-deoxy-D-manno-octulosonate + 2,3,2'3'-Tetrakis(beta-hydroxymyristoyl)-D-glucosaminyl-1,6-beta-D-glucosamine 1,4'-bisphosphate => CMP + H+ + KDO-lipid IV(A) | cytosol | 2.4.99.12 | WP_052511825.1 | -
3-deoxy-D-manno-octulosonic acid transferase | CMP-3-deoxy-D-manno-octulosonate + KDO-lipid IV(A) => CMP + H+ + KDO(2)-lipid IV(A) | cytosol | 2.4.99.13 | WP_052511825.1 | -
Endotoxin Synthesis (lauroyl transferase) | Dodecanoyl-ACP (n-C12:0ACP) + KDO(2)-lipid IV(A) => Acyl carrier protein + KDO(2)-lipid IV(A) with laurate | cytosol | 2.3.1.241 | WP_042057744.1 | -
UDP-N-acetylglucosamine acyltransferase | (R)-3-Hydroxytetradecanoyl-[acyl-carrier protein] + UDP-N-acetyl-D-glucosamine <=> Acyl carrier protein + UDP-3-O-(3-hydroxytetradecanoyl)-N-acetylglucosamine | cytosol | 2.3.1.129 | WP_042062010.1 or (WP_003618476.1 and WP_042062010.1) | -
UDP-2-N-acetylglucose-2,3-diamine acyltransferase | (R)-3-Hydroxytetradecanoyl-[acyl-carrier protein] + UDP-2-N-acetylglucose-2,3-diamine <=> Acyl carrier protein + H+ + UDP-3-N-(3-hydroxytetradecanoyl)-2-N-acetylglucosediamine | cytosol | - | - | -
UDP-3-N-2-N-acetylglucosediamine deacetylase | H2O + UDP-3-N-(3-hydroxytetradecanoyl)-2-N-acetylglucosediamine => Acetate + UDP-3-N-(3-hydroxytetradecanoyl)-glucose-2,3-diamine | cytosol | - | - | -
UDP-3-N-(3-hydroxymyristoyl)glucosediamine 2-N-acyltransferase | (R)-3-Hydroxytetradecanoyl-[acyl-carrier protein] + UDP-3-N-(3-hydroxytetradecanoyl)-glucose-2,3-diamine => Acyl carrier protein + H+ + UDP-2,3-bis(3-hydroxytetradecanoyl)glucosediamine | cytosol | - | WP_042062014.1 | -
Lipid A disaccaride synthase (glucosediaminyl) | 2,3-Bis(3-hydroxytetradecanoyl)-beta-D-glucosediamine 1-phosphate + UDP-2,3-bis(3-hydroxytetradecanoyl)glucosediamine => H+ + UDP + Lipid A Disaccharide (glucosediaminyl) | cytosol | - | WP_042056246.1 | -
Tetraacyldisaccharide 4'kinase (glucosediaminyl) | ATP + Lipid A Disaccharide (glucosediaminyl) => ADP + H+ + 2,3,2'3'-Tetrakis(beta-hydroxymyristoyl)-D-glucosaminyl-1,6-beta-D-glucosediaminyl 1,4'-bisphosphate | cytosol | - | WP_042057742.1 | -
3-deoxy-D-manno-octulosonic acid transferase (glucosediaminyl) | CMP-3-deoxy-D-manno-octulosonate + 2,3,2'3'-Tetrakis(beta-hydroxymyristoyl)-D-glucosaminyl-1,6-beta-D-glucosediaminyl 1,4'-bisphosphate => CMP + H+ + KDO-lipid IV(A) (glucosediaminyl) | cytosol | - | - | -
3-deoxy-D-manno-octulosonic acid transferase (glucosediaminyl) | CMP-3-deoxy-D-manno-octulosonate + KDO-lipid IV(A) (glucosediaminyl) => CMP + H+ + KDO(2)-lipid IV(A) (glucosediaminyl) | cytosol | - | - | -
Endotoxin Synthesis (lauroyl transferase) (glucosediaminyl) | Dodecanoyl-ACP (n-C12:0ACP) + KDO(2)-lipid IV(A) (glucosediaminyl) => Acyl carrier protein + KDO(2)-lipid IV(A) with laurate (glucosediaminyl) | cytosol | - | WP_042057744.1 | -
Endotoxin Synthesis (myristoyl transferase) (glucosediaminyl) | Myristoyl-ACP (n-C14:0ACP) + KDO(2)-lipid IV(A) with laurate (glucosediaminyl) => Acyl carrier protein + KDO(2)-lipid (A) (glucosediaminyl) | cytosol | - | - | -
Heptosyltransferase I (LPS core synthesis) (glucosediaminyl) | ADP-L-glycero-D-manno-heptose + KDO(2)-lipid (A) (glucosediaminyl) => ADP + H+ + Heptosyl-kdo2-lipidA (glucosediaminyl) | cytosol | - | - | -
Heptosyltransferase II (LPS core synthesis) (glucosediaminyl) | ADP-L-glycero-D-manno-heptose + Heptosyl-kdo2-lipidA (glucosediaminyl) => ADP + H+ + Heptosyl-heptosyl-kdo2-lipidA (glucosediaminyl) | cytosol | - | WP_042058257.1 | -
Glucosyltransferase (LPS core synthesis) (glucosediamine) (glucosyl-(1->4Hep1)-heptosyl-(1->3)-heptosyl-(1->5)-kdo2-lipidA) | UDPglucose + Heptosyl-heptosyl-kdo2-lipidA (glucosediaminyl) => H+ + UDP + Glucosyl-heptosyl-heptosyl-kdo2-lipidA (glucosediamine) | cytosol | - | - | -
Heptosyltransferase (LPS core synthesis) (glucosediamine) (heptosyl-(1->3Hep2)-glucosyl-(1->4Hep1)-heptosyl-(1->3)-heptosyl-(1->5)-kdo2-lipidA) | ADP-L-glycero-D-manno-heptose + Glucosyl-heptosyl-heptosyl-kdo2-lipidA (glucosediamine) => ADP + H+ + Heptosyl-glucosyl-heptosyl-heptosyl-kdo2-lipidA (glucosediamine) | cytosol | - | - | -
Geobacter metallireucens modelified lipid A transport via ABC system (periplasm) | ATP [cytosol] + H2O [cytosol] + Heptosyl-glucosyl-heptosyl-heptosyl-kdo2-lipidA (glucosediamine) [cytosol] => ADP [cytosol] + H+ [cytosol] + Phosphate [cytosol] + Heptosyl-glucosyl-heptosyl-heptosyl-kdo2-lipidA (glucosediamine) [periplasm] | several | - | WP_042060331.1 | -
4-amino-4-deoxy-L-arabinotransferase (LPS lipid A modification, periplasmic face of membrane)) | Undecaprenyl phosphate-4-amino-4-deoxy-L-arabinose + Heptosyl-glucosyl-heptosyl-heptosyl-kdo2-lipidA (glucosediamine) => Undecaprenyl phosphate + 4-Amino-4-deoxy-L-arabinose modified core oligosaccharide lipid A (G. metallireducens, variant 2) | periplasm | - | WP_042060195.1 | -
G. metallireducens core lipid A transport via ABC system (periplasm to extracellular) | ATP [cytosol] + H2O [cytosol] + 4-Amino-4-deoxy-L-arabinose modified core oligosaccharide lipid A (G. metallireducens, variant 2) [periplasm] => ADP [cytosol] + H+ [cytosol] + Phosphate [cytosol] + 4-Amino-4-deoxy-L-arabinose modified core oligosaccharide lipid A (G. metallireducens, variant 2) [extracellular space] | several | - | - | -
Undecaprenyl phosphate transport (cytoplasm to periplasm) | Undecaprenyl phosphate [periplasm] => Undecaprenyl phosphate [cytosol] | several | - | - | -
UDP-N-2,N-3-di-(3-hydroxyacyl)glucosediamine pyrophosphatase | H2O + UDP-2,3-bis(3-hydroxytetradecanoyl)glucosediamine => 2 H+ + UMP + 2,3-Bis(3-hydroxytetradecanoyl)-beta-D-glucosediamine 1-phosphate | cytosol | - | WP_042057588.1 | -
UDP-3-O-acetylglucosamine deacetylase | H2O + UDP-3-O-(3-hydroxytetradecanoyl)-N-acetylglucosamine => Acetate + UDP-3-O-(3-hydroxytetradecanoyl)-D-glucosamine | cytosol | 3.5.1.108 | WP_052511999.1 | -
UDP-3-O-(3-hydroxymyristoyl)glucosamine acyltransferase | (R)-3-Hydroxytetradecanoyl-[acyl-carrier protein] + UDP-3-O-(3-hydroxytetradecanoyl)-D-glucosamine => Acyl carrier protein + H+ + UDP-2,3-bis(3-hydroxytetradecanoyl)glucosamine | cytosol | 2.3.1.191 | WP_042062014.1 | -
Lipid A disaccaride synthase | 2,3-Bis(3-hydroxytetradecanoyl)-beta-D-glucosaminyl 1-phosphate + UDP-2,3-bis(3-hydroxytetradecanoyl)glucosamine => H+ + Lipid A Disaccharide + UDP | cytosol | 2.4.1.182 | WP_042056246.1 | -
Tetraacyldisaccharide 4'kinase | ATP + Lipid A Disaccharide => ADP + H+ + 2,3,2'3'-Tetrakis(beta-hydroxymyristoyl)-D-glucosaminyl-1,6-beta-D-glucosamine 1,4'-bisphosphate | cytosol | 2.7.1.130 | WP_042057742.1 | -
UDP-sugar hydrolase | H2O + UDP-2,3-bis(3-hydroxytetradecanoyl)glucosamine => 2 H+ + 2,3-Bis(3-hydroxytetradecanoyl)-beta-D-glucosaminyl 1-phosphate + UMP | cytosol | 3.6.1.54 | WP_042057588.1 | -
Endotoxin Synthesis (myristoyl transferase) | KDO(2)-lipid IV(A) with laurate + Myristoyl-ACP (n-C14:0ACP) => Acyl carrier protein + KDO(2)-lipid (A) | cytosol | 2.3.1.243 | - | -
Lipid A transport via ABC system (periplasm) | ATP [cytosol] + H2O [cytosol] + KDO(2)-lipid (A) [cytosol] => ADP [cytosol] + H+ [cytosol] + Phosphate [cytosol] + KDO(2)-lipid (A) [periplasm] | several | - | WP_042060331.1 | -
Phosphoethanolamine transferase (c-C16:1) | KDO(2)-lipid (A) + Phosphatidylethanolamine (dihexadec-9enoyl, n-C16:1) => 1,2-Diacyl-sn-glycerol (dihexadec-9-enoyl, n-C16:1) + Phosphoethanolamine KDO(2)-lipid (A) | periplasm | - | - | -
Phosphoethanolamine lipid A transport via vector (periplasm to extracellular) | Phosphoethanolamine KDO(2)-lipid (A) [periplasm] => Phosphoethanolamine KDO(2)-lipid (A) [extracellular space] | several | - | - | -
Sedoheptulose 7-phosphate isomerase | Sedoheptulose 7-phosphate => D-Glycero-D-manno-heptose 7-phosphate | cytosol | 5.3.1.28 | WP_081797496.1 | -
D-glycero-D-manno-heptose 7-phosphate kinase | ATP + D-Glycero-D-manno-heptose 7-phosphate => ADP + D-Glycero-D-manno-heptose 1,7-bisphosphate + H+ | cytosol | - | WP_042055217.1 | -
D-glycero-D-manno-heptose 1,7-bisphosphate phosphatase | D-Glycero-D-manno-heptose 1,7-bisphosphate + H2O => D-Glycero-D-manno-heptose 1-phosphate + Phosphate | cytosol | - | - | -
D-glycero-D-manno-hepose 1-phosphate adenyltransferase | ATP + D-Glycero-D-manno-heptose 1-phosphate + H+ => ADP-D-glycero-D-manno-heptose + Diphosphate | cytosol | 2.7.7.70 | WP_042055217.1 | -
ADP-D-glycero-D-manno-heptose epimerase | ADP-D-glycero-D-manno-heptose => ADP-L-glycero-D-manno-heptose | cytosol | 5.1.3.20 | WP_042055663.1 | -
UDP-N-acetylglucosamine 3-dehydrogenase, NAD-dependent | NAD+ + UDP-N-acetyl-D-glucosamine <=> H+ + NADH + UDP-2-acetamido-2-deoxy-alpha-D-ribo-hexopyranos-3-ulose | cytosol | - | WP_081797406.1 | -
UDP-2-acetamido-2-deoxy-alpha-D-ribo-hexopyranos-3-ulose 3-aminotransferase | L-Glutamate + UDP-2-acetamido-2-deoxy-alpha-D-ribo-hexopyranos-3-ulose <=> 2-Oxoglutarate + UDP-2-N-acetylglucose-2,3-diamine | cytosol | - | WP_042057873.1 | -
UDP-4''-ketopentose:UDP-4-amino-4-deoxy-L-arabinose aminotransferase | L-Glutamate + UDP-4-keto-pyranose <=> 2-Oxoglutarate + Uridine 5''-diphospho-{beta}-4-deoxy-4-amino-L-arabinose | cytosol | 2.6.1.87 | - | -
UDP-glucuronate C-4'' decarboxylase | NAD+ + UDP-D-glucuronate => CO2 + NADH + UDP-4-keto-pyranose | cytosol | 1.1.1.305 | - | -
Transport (cytoplasm to periplasm) | Undecaprenyl phosphate-4-amino-4-deoxy-L-arabinose [cytosol] => Undecaprenyl phosphate-4-amino-4-deoxy-L-arabinose [periplasm] | several | - | - | -

Subsystem: Lipopolysaccharide Biosynthesis / Recycling